Pathway: Drug metabolism - other enzymes - Embiotoca jacksoni (black perch)
KEGG pathway eja00983
Organism: Embiotoca jacksoni (black perch) (Eukaryotes > Animals > Fishes > other Teleostei)
Projected from a reference pathway through KEGG orthologs, so not all of it need apply to this organism.
Class: Metabolism > Xenobiotics biodegradation and metabolism

Reactions:
- 5'-Deoxy-5-fluorocytidine => Doxifluridine (JP19/INN). 5'-Deoxy-5-fluorocytidine + H2O <=> 5'-Deoxy-5-fluorouridine + Ammonia (R08221, EC 3.5.4.5). Catalysed by cytidine deaminase: cdab (138203017), 138210604; cytidine deaminase: cdadc1 (138206947).
- Doxifluridine (JP19/INN) => Fluorouracil (JP19/USP/INN). 5'-Deoxy-5-fluorouridine + Orthophosphate <=> 5-FU + 5-Deoxyribose-1-phosphate (R08222, EC 2.4.2.4). Catalysed by thymidine phosphorylase: tymp (138192178).
- Fluorouracil (JP19/USP/INN) => 5,6-Dihydro-5-fluorouracil. 5-FU + NADPH + H+ <=> 5,6-Dihydro-5-fluorouracil + NADP+ (R08226, EC 1.3.1.2). Catalysed by dihydropyrimidine dehydrogenase (NADP+): dpydb (138212727).
- 5,6-Dihydro-5-fluorouracil => alpha-Fluoro-beta-ureidopropionic acid. 5,6-Dihydro-5-fluorouracil + H2O <=> alpha-Fluoro-beta-ureidopropionic acid (R08227, EC 3.5.2.2). Catalysed by dihydropyrimidinase: dpys (138194578).
- alpha-Fluoro-beta-ureidopropionic acid => alpha-Fluoro-beta-alanine. alpha-Fluoro-beta-ureidopropionic acid + H2O <=> alpha-Fluoro-beta-alanine + CO2 + Ammonia (R08228, EC 3.5.1.6). Catalysed by beta-ureidopropionase: upb1 (138208370).
- Fluorouracil (JP19/USP/INN) <=> 5-Fluorouridine. 5-FU + alpha-D-Ribose 1-phosphate <=> 5-Fluorouridine + Orthophosphate (R08229, EC 2.4.2.3). Catalysed by uridine phosphorylase: upp1 (138194293), upp2 (138200808).
- 5-Fluorouridine => 5-Fluorouridine monophosphate. 5-Fluorouridine + ATP <=> 5-Fluorouridine monophosphate + ADP (R08232, EC 2.7.1.48). Catalysed by uridine kinase: uckl1b (138192656), uckl1a (138193416), uck2a (138199066), uck2b (138207387), uck1 (138210197), 138212101.
- 5-Fluorouridine monophosphate => 5-Fluorouridine diphosphate. ATP + 5-Fluorouridine monophosphate <=> ADP + 5-Fluorouridine diphosphate (R11891, EC 2.7.4.14). Catalysed by UMP-CMP kinase: cmpk1 (138192291).
- 5-Fluorouridine diphosphate => 5-Fluorodeoxyuridine diphosphate. 5-Fluorodeoxyuridine diphosphate + Thioredoxin disulfide + H2O <=> 5-Fluorouridine diphosphate + Thioredoxin (R11893, EC 1.17.4.1). Catalysed by ribonucleoside-diphosphate reductase subunit M1: 138195952, 138197375; ribonucleoside-diphosphate reductase subunit M2: rrm2 (138212192), 138212195, rrm2b (138214821).
- 5-Fluorodeoxyuridine diphosphate => 5-Fluorodeoxyuridine triphosphate. ATP + 5-Fluorodeoxyuridine diphosphate <=> ADP + 5-Fluorodeoxyuridine triphosphate (R11895, EC 2.7.4.6). Catalysed by nucleoside-diphosphate kinase: nme6 (138193811), nme4 (138198123), nme3 (138198386), nme7 (138198995), 138207965, 138209779.
- 5-Fluorodeoxyuridine triphosphate => 5-Fluorodeoxyuridine monophosphate. 5-Fluorodeoxyuridine triphosphate + H2O <=> 5-Fluorodeoxyuridine monophosphate + Diphosphate (R11896, EC 3.6.1.23). Catalysed by dUTP diphosphatase: dut (138213101).
- 5-Fluorodeoxyuridine monophosphate => 5-Fluorodeoxyuridine diphosphate. ATP + 5-Fluorodeoxyuridine monophosphate <=> ADP + 5-Fluorodeoxyuridine diphosphate (R11892, EC 2.7.4.14). Catalysed by UMP-CMP kinase: cmpk1.
- 5-Fluorouridine diphosphate => 5-Fluorouridine triphosphate. ATP + 5-Fluorouridine diphosphate <=> ADP + 5-Fluorouridine triphosphate (R11894, EC 2.7.4.6). Catalysed by nucleoside-diphosphate kinase: nme6, nme4, nme3, nme7, 138207965, 138209779.
- Fluorouracil (JP19/USP/INN) <=> Floxuridine (USP/INN). 5-FU + 2-Deoxy-D-ribose 1-phosphate <=> 5-Fluorodeoxyuridine + Orthophosphate (R08230, EC 2.4.2.4). Catalysed by thymidine phosphorylase: tymp.
- Floxuridine (USP/INN) => 5-Fluorodeoxyuridine monophosphate. 5-Fluorodeoxyuridine + ATP <=> 5-Fluorodeoxyuridine monophosphate + ADP (R08233, EC 2.7.1.21). Catalysed by thymidine kinase: tk1 (138192344), tk2 (138213533).
- Fluorouracil (JP19/USP/INN) => 5-Fluorouridine monophosphate. 5-FU + 5-Phospho-alpha-D-ribose 1-diphosphate <=> 5-Fluorouridine monophosphate + Diphosphate (R08231, EC 2.4.2.10). Catalysed by uridine monophosphate synthetase: umps (138201343).
- Mercaptopurine (INN) => 6-Thiourate. 6-Mercaptopurine + 2 H2O + 2 Oxygen <=> 6-Thiourate + 2 Hydrogen peroxide (R08235, EC 1.17.3.2). Catalysed by xanthine dehydrogenase/oxidase: xdh (138207073).
- Mercaptopurine (INN) => 6-Methylmercaptopurine. 6-Mercaptopurine + S-Adenosyl-L-methionine <=> 6-Methylmercaptopurine + S-Adenosyl-L-homocysteine (R08236, EC 2.1.1.67). Catalysed by thiopurine S-methyltransferase: 138214483.
- 6-Methylmercaptopurine => 6-Methylthiopurine 5'-monophosphate ribonucleotide. 6-Methylmercaptopurine + 5-Phospho-alpha-D-ribose 1-diphosphate <=> 6-Methylthiopurine 5'-monophosphate ribonucleotide + Diphosphate (R08238, EC 2.4.2.8). Catalysed by hypoxanthine phosphoribosyltransferase: hprt1l (138205825), hprt1 (138210980).
- Mercaptopurine (INN) => 6-Thioinosine-5'-monophosphate. 6-Mercaptopurine + 5-Phospho-alpha-D-ribose 1-diphosphate <=> 6-Thioinosine-5'-monophosphate + Diphosphate (R08237, EC 2.4.2.8). Catalysed by hypoxanthine phosphoribosyltransferase: hprt1l, hprt1.
- 6-Thioinosine-5'-monophosphate => 6-Methylthiopurine 5'-monophosphate ribonucleotide. 6-Thioinosine-5'-monophosphate + S-Adenosyl-L-methionine <=> 6-Methylthiopurine 5'-monophosphate ribonucleotide + S-Adenosyl-L-homocysteine (R08239, EC 2.1.1.67). Catalysed by thiopurine S-methyltransferase: 138214483.
- 6-Thioinosine-5'-monophosphate => 6-Thioxanthine 5'-monophosphate. 6-Thioinosine-5'-monophosphate + NAD+ + H2O <=> 6-Thioxanthine 5'-monophosphate + NADH + H+ (R08240, EC 1.1.1.205). Catalysed by IMP dehydrogenase: impdh2 (138193083), impdh1a (138206445), impdh1b (138207471).
- 6-Thioxanthine 5'-monophosphate => 6-Thioguanosine monophosphate. 6-Thioxanthine 5'-monophosphate + ATP + L-Glutamine + H2O <=> 6-Thioguanosine monophosphate + AMP + Diphosphate + L-Glutamate (R08244, EC 6.3.5.2). Catalysed by GMP synthase (glutamine-hydrolysing): gmps (138197094).
- 6-Thioguanosine monophosphate => 6-Methylthioguanosine monophosphate. 6-Thioguanosine monophosphate + S-Adenosyl-L-methionine <=> 6-Methylthioguanosine monophosphate + S-Adenosyl-L-homocysteine (R08246, EC 2.1.1.67). Catalysed by thiopurine S-methyltransferase: 138214483.
- 6-Mercaptopurine ribonucleoside triphosphate => 6-Thioinosine-5'-monophosphate. 6-Mercaptopurine ribonucleoside triphosphate + H2O <=> 6-Thioinosine-5'-monophosphate + Diphosphate (R08243, EC 3.6.1.66). Catalysed by XTP/dITP diphosphohydrolase: itpa (138198868).
- Tioguanine (INN) => 6-Thioguanosine monophosphate. Thioguanine + 5-Phospho-alpha-D-ribose 1-diphosphate <=> 6-Thioguanosine monophosphate + Diphosphate (R08245, EC 2.4.2.8). Catalysed by hypoxanthine phosphoribosyltransferase: hprt1l, hprt1.
- Isoniazid (JP19/USP/INN) => N-Acetylisoniazid. Acetyl-CoA + Isoniazid <=> CoA + N-Acetylisoniazid (R08248, EC 2.3.1.5). Catalysed by arylamine N-acetyltransferase: 138213255, 138213425, 138213430, 138213431.
- Acetylhydrazine => N,N'-Diacetylhydrazine. Acetyl-CoA + Acetylhydrazine <=> CoA + N,N'-Diacetylhydrazine (R08250, EC 2.3.1.5). Catalysed by arylamine N-acetyltransferase: 138213255, 138213425, 138213430, 138213431.
- Hydrazine => Acetylhydrazine. Acetyl-CoA + Hydrazine <=> CoA + Acetylhydrazine (R11902, EC 2.3.1.5). Catalysed by arylamine N-acetyltransferase: 138213255, 138213425, 138213430, 138213431.
- Hepatotoxins => R-S-Glutathione. Hepatotoxins + Glutathione <=> R-S-Glutathione (R11905, EC 2.5.1.18). Catalysed by glutathione S-transferase: 138193251, 138195293, 138195424, gstt2 (138195699), mgst3b (138199707), mgst3a (138207323), gstt1a (138210302), mgst2 (138211036), 138214338, 138215018, 138215019, 138215020.
- SN-38 => SN38 glucuronide. SN-38 + UDP-glucuronate <=> SN38 glucuronide + UDP (R08259, EC 2.4.1.17). Catalysed by glucuronosyltransferase: 138191672, 138191673, ugt5d1 (138196341), 138201321, ugt5g1 (138204174), 138207304, 138207351, 138207409, 138210326, 138213389, 138213405, 138215857.
- SN38 glucuronide => SN-38. SN38 glucuronide + H2O <=> SN-38 + D-Glucuronate (R08260, EC 3.2.1.31). Catalysed by beta-glucuronidase: 138196653, 138196654.
